sucrose degradation II (sucrose synthase) in Candidatus Ureaplasma intestinipullorum
Subsystem of SRR22360838_bin.6 (ParkinsonLab/Chicken_microbiome), a genome-scale metabolic model of Candidatus Ureaplasma intestinipullorum. It holds 5 reactions and 1 gene.
The model file names no subsystems; reactions are grouped by the subsystem or pathway that their identifiers have in BiGG, VMH, KEGG or MetaCyc, so a group may be only a fragment of its pathway.

1. alpha-D-Glucose 1-phosphate 1,6-phosphomutase, EC 5.4.2.2, 2.7.5.1
   Glucose-1-phosphate ⇌ D-glucose-6-phosphate  (cytosol)
   Genes: k141_3095_25847_24186

2. D-Ribose 1,5-phosphomutase, EC 5.4.2.2, 2.7.5.1
   Ribose 1-phosphate ⇌ ribose-5-phosphate  (cytosol)
   Genes: k141_3095_25847_24186

3. alpha-D-Hexose 1-phosphate 1,6-phosphomutase, EC 5.4.2.2, 2.7.5.1
   alpha-D-Hexose 1-phosphate ⇌ alpha-D-Hexose 6-phosphate  (cytosol)
   Genes: k141_3095_25847_24186

4. alpha-D-glucose 1,6-phosphomutase, EC 5.4.2.2, 2.7.5.1
   Glucose-1-phosphate ⇌ beta-D-Glucose 6-phosphate  (cytosol)
   Genes: k141_3095_25847_24186

5. D-Ribose 1,5-phosphomutase, EC 5.4.2.2, 2.7.5.1
   Ribose 1-phosphate ⇌ alpha-D-Ribose 5-phosphate  (cytosol)
   Genes: k141_3095_25847_24186